Organism: Mycolicibacterium obuense. Proteins placed by automatic annotation (unreviewed entries).

Sub-pathway: AMP from ADP
Step 1 of 1: adenylate kinase (EC 2.7.4.3). Genes: adk (WN67_09105, A0A0J6VDH8)
  AMP + ATP = 2 ADP [RHEA:12973]

Sub-pathway: AMP from adenine
Step 1 of 1: adenine phosphoribosyltransferase (EC 2.4.2.7). Genes: apt (WN67_21440, A0A0M2JYL0)
  AMP + diphosphate = 5-phospho-alpha-D-ribose 1-diphosphate + adenine [RHEA:16609]

Pathway: AMP biosynthesis via salvage pathway (purine metabolism) in Mycolicibacterium obuense.
